# Polyamine metabolism > spermidine biosynthesis > thermospermine synthase

Organism: Populus trichocarpa
Source: MapMan bin assignment (PLAZA 5.0)

Genes assigned to this bin (3):
- LOC7473401 (thermospermine synthase ACAULIS5)
- LOC7491997 (thermospermine synthase ACAULIS5)
- LOC7498087 (thermospermine synthase ACAULIS5)

Identifier: 8.2.4
Parent bin: Polyamine metabolism > spermidine biosynthesis
